EMBL GEMs Ponticaulis koreensis DSM 19734: genome-scale metabolic model of Ponticaulis koreensis DSM 19734
Built automatically with CarveMe from the RefSeq genome (Machado et al. 2018, PMID 30192979).

The model has 1437 reactions, 1070 metabolites and 600 genes. Metabolites by compartment: cytosol 794, periplasm 148, extracellular space 128.
The model file names no subsystems; reactions are grouped by the subsystem or pathway that their identifiers have in BiGG, VMH, KEGG or MetaCyc, so a group may be only a fragment of its pathway.

Subsystems (reactions, genes):
- Exchange and demand reactions: 128, 0
- Cell Envelope Biosynthesis: 121, 40
- Glycerophospholipid metabolism: 116, 16
- Cofactor and Prosthetic Group Biosynthesis: 116, 93
- Transport, Inner Membrane: 96, 20
- Nucleotide Salvage Pathway: 77, 35
- Alternate Carbon Metabolism: 59, 44
- Membrane Lipid Metabolism: 54, 36
- Transport, Outer Membrane Porin: 53, 3
- Transport: 43, 17
- Arginine and proline metabolism: 33, 29
- Transport, extracellular: 28, 17
- Inorganic Ion Transport and Metabolism: 27, 17
- Murein Recycling: 26, 17
- Purine and Pyrimidine Biosynthesis: 22, 21
- Valine, leucine, and isoleucine metabolism: 20, 16
- Tyrosine, Tryptophan, and Phenylalanine Metabolism: 20, 24
- Glycolysis / Gluconeogenesis: 16, 17
- Transport, Outer Membrane: 15, 8
- Lipopolysaccharide Biosynthesis / Recycling: 15, 12
- Methionine Metabolism: 14, 10
- Reactions with no subsystem: 14, 11
- PHAs Metabolism: 14, 2
- Aromatic Compounds Degradation, B Ketoadipate pathway: 13, 4
- Threonine and Lysine Metabolism: 13, 17
- Cysteine Metabolism: 12, 20
- Oxidative Phosphorylation: 12, 17
- Pentose phosphate pathway: 12, 13
- Murein Biosynthesis: 12, 9
- Folate Metabolism: 11, 6
- Histidine metabolism: 11, 13
- Citric Acid Cycle: 10, 10
- Membrane Metabolism: 9, 1
- Glycine and Serine Metabolism: 8, 6
- Aromatic Compound degradation: 7, 2
- Amino acids and related molecules: 7, 5
- Vitamins and Cofactor Biosynthesis: 7, 5
- Pyruvate metabolism: 7, 8
- Alanine and Aspartate Metabolism: 7, 9
- 4 hydroxyphenylacetate catabolism: 6, 1
- Tyrosine metabolism: 6, 3
- Lipids: 6, 5
- Nitrogen metabolism: 6, 4
- Lysine metabolism: 5, 5
- Carbohydrates and related molecules: 5, 3
- Valine, leucine and isoleucine degradation: 4, 2
- Fatty acid synthesis: 4, 2
- Glutamate metabolism: 4, 5
- Anaplerotic Reactions: 4, 5
- Fatty Acid Degradation: 3, 6
- Propanoate metabolism: 3, 4
- Butanoate metabolism: 3, 2
- Glycerolipid metabolism: 3, 2
- Methylglyoxal Metabolism: 3, 4
- Polyprenyl Metabolism: 3, 2
- Fatty acid activation: 3, 3
- Central Metabolism: 3, 4
- Glycine, serine, alanine, and threonine metabolism: 3, 3
- Nucleotide Metabolism: 2, 2
- Nucleotides: 2, 3
- TCA cycle: 2, 3
- Amino Acid Metabolism: 2, 3
- Sulfur metabolism: 2, 2
- Glycine, serine and threonine metabolism: 2, 2
- Aromatic Compounds Degradation, Toluene Pathway: 2, 2
- Other Amino Acid Metabolism: 2, 3
- Purine metabolism: 2, 0
- Riboflavin metabolism: 2, 3
- Nucleotides and nucleic acids: 2, 3
- Fatty Acid Metabolism: 2, 0
- Galactose metabolism: 2, 0
- Glyoxylate and dicarboxylate metabolism: 2, 1
- Glyoxylate Metabolism: 2, 1
- Pyrimidine metabolism: 2, 1
- Fructose and mannose metabolism: 2, 2
- NAD Metabolism: 2, 1
- Biomass and maintenance functions: 2, 3
- Respiration: 2, 2
- Benzoate degradation: 1, 1
- Urea cycle and metabolism of amino groups: 1, 1
- Aminosugars metabolism: 1, 1
- Carbohydrate Metabolism: 1, 0
- Coenzymes and prosthetic groups: 1, 1
- Purine metabolism (De novo): 1, 2
- beta-Alanine metabolism: 1, 0
- Other function: 1, 1
- UTP/CTP de novo Synthesis: 1, 1
- Tetrahydrobiopterin: 1, 0
- Energy Metabolism: 1, 0
- One carbon pool by folate: 1, 0
- Calvin cycle/Pentose phosphate pathway: 1, 1
- Glutathione metabolism: 1, 0
- Terpenoid backbone biosynthesis: 1, 1
- Fatty acid elongation: 1, 2
- Channel-type facilitator: 1, 4
- Respiratory chain: 1, 0
- Starch and sucrose metabolism: 1, 1
- Inositol phosphate metabolism: 1, 0
- 1 2 Propanediol Catabolism: 1, 1
- Inositol Metabolism: 1, 1
- Other: 1, 0
- Folate biosynthesis: 1, 0
- Aromatic Acid Breakdown: 1, 1
- Homogentisate Pathway: 1, 1
- Vitamin B6 metabolism: 1, 1
- Secondary transporters: 1, 0
- Glycogen and sucrose metabolism: 1, 1
- Oxidoreduction of electron transfer metabolites: 1, 1
- SUCC transport: 1, 1
- Phosphate and sulfur: 1, 0
- Lipopolysaccharide biosynthesis: 1, 1
- Cofactor and Prosthetic Group Metabolism: 1, 3
- Aminosugar metabolism: 1, 1

Biomass reaction Biomass reaction: 0.000215957 10-Formyltetrahydrofolate + 0.497466 L-Alanine + 0.000215957 S-Adenosyl-L-methionine + 0.286451 L-Arginine + 0.233442 L-Asparagine + 0.233442 L-Aspartate + 52.4155 ATP + 0.00504062 Calcium + 0.00504062 Chloride + 0.000557809 Coenzyme A + 9.68419e-05 Co2+ + 0.129292 CTP + 0.000686609 Cu2+ + 0.0886878 L-Cysteine + 0.0253397 DATP + 0.0261638 DCTP + 0.0261638 DGTP + 0.0253397 DTTP + 0.000215957 Flavin adenine dinucleotide oxidized + 0.00650293 Fe2+ + 0.00756142 Fe3+ + 0.254849 L-Glutamine + 0.254849 L-Glutamate + 0.59329 Glycine + 0.208303 GTP + 47.0666 H2O + 0.0917461 L-Histidine + 0.281354 L-Isoleucine + 0.189029 Potassium + 0.436303 L-Leucine + 0.332324 L-Lysine + 0.148832 L-Methionine + 0.00840103 Magnesium + 0.000215957 5,10-Methylenetetrahydrofolate + 0.000669178 Mn2+ + 9.68419e-05 Menaquinol 8 + 0.00177318 Nicotinamide adenine dinucleotide + 0.000432883 Nicotinamide adenine dinucleotide phosphate + 0.179414 L-Phenylalanine + 0.214074 L-Proline + 0.000215957 Pyridoxal 5'-phosphate + 0.000215957 Riboflavin + 0.208977 L-Serine + 0.004201 Sulfate + 0.000215957 5,6,7,8-Tetrahydrofolate + 0.000215957 Thiamine diphosphate + 0.245675 L-Threonine + 0.0550478 L-Tryptophan + 0.133541 L-Tyrosine + 0.0968419 Undecaprenyl-diphospho-N-acetylmuramoyl-(N-acetylglucosamine)-L-ala-D-glu-meso-2,6-diaminopimeloyl-D-ala-D-ala + 0.139553 UTP + 0.409798 L-Valine + 0.000330231 Zinc => 52.2462 ADP + 52.2462 H+ + 52.242 Phosphate + 0.749462 Diphosphate